Organism: Mycolicibacterium obuense. Proteins placed by automatic annotation (unreviewed entries).

Sub-pathway: heme O from protoheme
Step 1 of 1: heme o synthase (EC 2.5.1.141). Genes: ctaB (WN67_04815, A0A0J6WGD5)
  heme b + (2E,6E)-farnesyl diphosphate + H2O = Fe(II)-heme o + diphosphate [RHEA:28070]

Pathway: heme O biosynthesis (porphyrin-containing compound metabolism) in Mycolicibacterium obuense.
